Cholesterol biosynthesis II (via 24,25-dihydrolanosterol)

Organism: Triticum turgidum
Source: Plant Reactome R-TTU-1119286; GO: obsolete cholesterol biosynthetic process via 24,25-dihydrolanosterol (GO:0033488)

Inferred computationally, by protein orthology, from the curated rice pathway; names of forms and residue numbers follow that pathway's proteins.

Parent pathway: Fatty acid and lipid metabolism

Steps, following the curated links (steps without a link are placed after those that make their inputs):

1. 4,4-dimethyl-5alpha-cholesta-8-en-3-beta-ol+O2+NAD(P)H->4alpha-hydroxymethyl-4beta-methyl-5alpha-cholesta-8-en-3beta-ol+H2O+NAD(P)+
Inputs: 4,4-dimethyl-5alpha-cholesta-8-en-3-beta-ol + O2 + NAD(P)H
Outputs: 4alpha-hydroxymethyl-4beta-methyl-5alpha-cholesta-8-en-3beta-ol + H2O + NAD(P)+
Compartment: cytosol
Enzyme or catalyst: Homologues of fatty acid hydroxylase (LOC_OS11G48020.1), C-4 methylsterol oxidase activity (EC 1.14.18.9)
Where:
  NAD(P)H = any of NADH, NADPH
  NAD(P)+ = any of NAD+, NADP+
  Homologues of fatty acid hydroxylase (LOC_OS11G48020.1) = any of TRITD4Av1G141470, TRITD4Bv1G060870
Leads to: step 2

2. 4alpha-hydroxymethyl-4beta-methyl-5alpha-cholesta-8-en-3beta-ol+O2+NAD(P)H->4alpha-formyl-4beta-methyl-5alpha-cholesta-8-en-3beta-ol+H2O+NAD(P)+
Inputs: 4alpha-hydroxymethyl-4beta-methyl-5alpha-cholesta-8-en-3beta-ol + O2 + NAD(P)H
Outputs: 4alpha-formyl-4beta-methyl-5alpha-cholesta-8-en-3beta-ol + H2O + NAD(P)+
Compartment: cytosol
Enzyme or catalyst: Homologues of fatty acid hydroxylase (LOC_OS11G48020.1), C-4 methylsterol oxidase activity (EC 1.14.18.9)
Leads to: step 3

3. 4alpha-formyl-4beta-methyl-5alpha-cholesta-8-en-3beta-ol+O2+NAD(P)H->4alpha-carboxy-4beta-methyl-5alpha-cholesta-8-en-3beta-ol+H2O+NAD(P)+
Inputs: 4alpha-formyl-4beta-methyl-5alpha-cholesta-8-en-3beta-ol + O2 + NAD(P)H
Outputs: 4alpha-carboxy-4beta-methyl-5alpha-cholesta-8-en-3beta-ol + H2O + NAD(P)+
Compartment: cytosol
Enzyme or catalyst: Homologues of fatty acid hydroxylase (LOC_OS11G48020.1), C-4 methylsterol oxidase activity (EC 1.14.18.9)

4. 4alpha-methyl-cholesta-8-enol+O2+NAD(P)H->4alpha-hydroxymethyl-5alpha-cholesta-8-en-3beta-ol+H2O+NAD(P)+
Inputs: 4alpha-methyl-cholesta-8-enol + O2 + NAD(P)H
Outputs: 4alpha-hydroxymethyl-5alpha-cholesta-8-en-3beta-ol + H2O + NAD(P)+
Compartment: cytosol
Enzyme or catalyst: Homologues of fatty acid hydroxylase (LOC_OS11G48020.1), C-4 methylsterol oxidase activity (EC 1.14.18.9)
Leads to: step 5

5. 4alpha-hydroxymethyl-5alpha-cholesta-8-en-3beta-ol+O2+NAD(P)H->4alpha-formyl-5alpha-cholesta-8-en-3beta-ol+H2O+NAD(P)+
Inputs: 4alpha-hydroxymethyl-5alpha-cholesta-8-en-3beta-ol + O2 + NAD(P)H
Outputs: 4alpha-formyl-5alpha-cholesta-8-en-3beta-ol + H2O + NAD(P)+
Compartment: cytosol
Enzyme or catalyst: Homologues of fatty acid hydroxylase (LOC_OS11G48020.1), C-4 methylsterol oxidase activity (EC 1.14.18.9)
Leads to: step 6

6. 4alpha-formyl-5alpha-cholesta-8-en-3beta-ol+O2+NAD(P)H->4alpha-carboxy-5alpha-cholesta-8-en-3beta-ol+H2O+NAD(P)+
Inputs: 4alpha-formyl-5alpha-cholesta-8-en-3beta-ol + O2 + NAD(P)H
Outputs: 4alpha-carboxy-5alpha-cholesta-8-en-3beta-ol + H2O + NAD(P)+
Compartment: cytosol
Enzyme or catalyst: Homologues of fatty acid hydroxylase (LOC_OS11G48020.1), C-4 methylsterol oxidase activity (EC 1.14.18.9)

7. Farnesyl-diphosphate farnesyltransferase
Inputs: FAPP
Outputs: PPi + PSQPP
Compartment: cytosol
Enzyme or catalyst: Homologues of squalene synthetase (LOC_OS03G59040.1), obsolete farnesyl-diphosphate farnesyltransferase activity (EC 2.5.1.21)
Where:
  FAPP = 2-trans,6-trans-farnesyl diphosphate(3-)
  PSQPP = presqualene diphosphate
  Homologues of squalene synthetase (LOC_OS03G59040.1) = any of TRITD5Bv1G224050, TRITD5Av1G224400
Leads to: step 8

8. presqualene diphosphate+NAD(P)H->squalene+NAD(P)++diphosphate
Inputs: PSQPP + NAD(P)H
Outputs: SQNE + NAD(P)+ + PPi
Compartment: cytosol
Enzyme or catalyst: Homologues of squalene synthetase (LOC_OS03G59040.1), obsolete farnesyl-diphosphate farnesyltransferase activity (EC 2.5.1.21)
Where:
  SQNE = squalene

9. zymostenol->lathosterol
Inputs: ZSOL
Outputs: lathosterol
Compartment: cytosol
Enzyme or catalyst: Homologues of 3-beta-hydroxysteroid-Delta-isomerase (LOC_OS01G01369.1), cholestenol delta-isomerase activity (EC 5.3.3.5)
Where:
  ZSOL = zymosterol
  lathosterol = 5alpha-cholest-7-en-3beta-ol
  Homologues of 3-beta-hydroxysteroid-Delta-isomerase (LOC_OS01G01369.1) = any of TRITD3Bv1G026510, TRITD3Av1G022680

Members (6): TRITD3Av1G022680, TRITD3Bv1G026510, TRITD4Av1G141470, TRITD4Bv1G060870, TRITD5Av1G224400, TRITD5Bv1G224050